Staphylococcus aureus USA300-SUR13
==================================

Carbohydrate-active enzymes of this genome, by CAZy family (locus or protein name [GenBank protein]).
Taxonomy ID: 1280
Lineage: cellular organisms; Bacteria; Bacillati; Bacillota; Bacilli; Caryophanales; Staphylococcaceae; Staphylococcus
Glycoside Hydrolases (GH) in 16 proteins; GlycosylTransferases (GT) in 22 proteins; Polysaccharide Lyases (PL) in 1 proteins; Carbohydrate Esterases (CE) in 2 proteins; Carbohydrate-Binding Modules (CBM) in 6 proteins

GH1 (2): AYM26_01380 [AQR18086.1]; AYM26_12225 [AQR20129.1]
GH13 (2): AYM26_02395 [AQR18281.1]; AYM26_08410 [AQR19435.1]
GH32 (1): AYM26_11340 [AQR19970.1]
GH73 (6): AYM26_05575 [AQR18882.1]; AYM26_04845 [AQR18740.1]; AYM26_03310 [AQR18442.1]; AYM26_12845 [AQR20250.1]; AYM26_14725 [AQR20610.1]; AYM26_09785 [AQR19704.1]
GH170 (1): AYM26_01005 [AQR18013.1]
GHnc (4): AYM26_10965 [AQR19896.1]; AYM26_08060 [AQR19368.1]; AYM26_11675 [AQR20029.1]; AYM26_14295 [AQR20529.1]
GT2 (5): AYM26_03470 [AQR18474.1]; AYM26_01340 [AQR18078.1]; AYM26_03805 [AQR18540.1]; AYM26_14835 [AQR20632.1]; AYM26_14265 [AQR20523.1]
GT4 (8): AYM26_05485 [AQR18864.1]; AYM26_00855 [AQR17984.1]; AYM26_02965 [AQR18375.1]; AYM26_00840 [AQR17981.1]; AYM26_00685 [AQR17952.1]; AYM26_02970 [AQR18376.1]; AYM26_14745 [AQR20614.1]; AYM26_07800 [AQR19317.1]
GT8 (1): AYM26_14740 [AQR20613.1]
GT26 (1): AYM26_03450 [AQR18470.1]
GT28 (2): AYM26_05375 [AQR18845.1]; AYM26_07580 [AQR19275.1]
GT51 (3): AYM26_09540 [AQR19656.1]; AYM26_07760 [AQR19309.1]; AYM26_10525 [AQR19809.1]
GT119 (2): AYM26_05890 [AQR18945.1]; AYM26_11610 [AQR20016.1]
PL8 (1): AYM26_12300 [AQR20142.1]
CE4 (1): AYM26_14845 [AQR20634.1]
CE9 (1): AYM26_03790 [AQR18537.1]
CBM50 (4): AYM26_00580 [AQR17931.1]; AYM26_04085 [AQR18593.1]; AYM26_06610 [AQR19086.1]; AYM26_07930 [AQR19342.1]
CBM50+CBM50 (1): AYM26_03600 [AQR18500.1]
CBM50+CBM50+CBM50 (1): AYM26_02340 [AQR18271.1]